One subsystem of EMBL GEMs Sulfobacillus thermosulfidooxidans DSM 9293, a genome-scale metabolic model of Sulfobacillus thermosulfidooxidans DSM 9293: 7 reactions and 3 genes.
The model file names no subsystems; reactions are grouped by the subsystem or pathway that their identifiers have in BiGG, VMH, KEGG or MetaCyc, so a group may be only a fragment of its pathway.

reaction | equation | compartment | EC | gene rule | PMID
Agmatine deaminase | Agmatine + H2O => H+ + Ammonium + N-Carbamoylputrescine | cytosol | 3.5.3.12 | - | -
N-carbamoylputrescine amidohydrolase | 2 H+ + 2 H2O + N-Carbamoylputrescine => Bicarbonate + Ammonium + Putrescine | cytosol | - | WP_020373615.1 | -
Cyanate aminohydrolase | Cyanate + 3 H+ + Bicarbonate => 2 CO2 + Ammonium | cytosol | 4.2.1.104 | WP_084661334.1 | -
Nitrate reductase (Menaquinol-8) (periplasm) | Menaquinol 8 [cytosol] + Nitrate [periplasm] => Menaquinone 8 [cytosol] + H2O [periplasm] + Nitrite [periplasm] | several | 1.7.99.4 | - | -
Nitrite Reductase (Ubiquinole-8, periplasm) | 3 Ubiquinol-8 [cytosol] + 2 H+ [periplasm] + Nitrite [periplasm] => 3 Ubiquinone-8 [cytosol] + 2 H2O [periplasm] + Ammonium [periplasm] | several | - | - | -
Nitrite Reductase (Menaquinole-8, periplasm) | 3 Menaquinol 8 [cytosol] + 2 H+ [periplasm] + Nitrite [periplasm] => 3 Menaquinone 8 [cytosol] + 2 H2O [periplasm] + Ammonium [periplasm] | several | - | - | -
Ferredoxin-Nitrite Reductase | 8 H+ + Nitrite + 6 Reduced ferredoxin => 2 H2O + Ammonium + 6 Oxidized ferredoxin | cytosol | 1.7.7.1 | WP_081503156.1 | -

Subsystem: Nitrogen metabolism